Terpenoid backbone biosynthesis in Corynebacterium variabile DSM 44702
Subsystem of AGORA2 Corynebacterium variabile DSM 44702, a genome-scale metabolic model of Corynebacterium variabile DSM 44702, version 2.01. It holds 11 reactions and 5 genes.

1. 4-(cytidine 5-diphospho)-2-C-methyl-D-erythritol kinase, EC 2.7.1.148
   4-(cytidine 5-diphospho)-2-C-methyl-D-erythritol + ATP => 2-phospho-4-(cytidine 5-diphospho)-2-C-methyl-D-erythritol + ADP + H+  (cytosol)
   Genes: CVAR_RS10730

2. 1-deoxy-D-xylulose 5-phosphate synthase, EC 4.1.3.37
   Glyceraldehyde 3-phosphate + H+ + Pyruvate => CO2 + 1-deoxy-D-xylulose 5-phosphate  (cytosol)
   Genes: CVAR_RS08305

3. 1-deoxy-D-xylulose reductoisomerase, reversible, EC 1.1.1.267
   1-deoxy-D-xylulose 5-phosphate + H+ + NADPH <=> 2-C-methyl-D-erythritol 4-phosphate + NADP+  (cytosol)
   Genes: CVAR_RS08920

4. geranylgeranyltransferase, EC 2.5.1.32
   2 2-trans,6-trans,10-trans-geranylgeranyl diphosphate(3-) <=> Prephytoene diphosphate + Diphosphate  (cytosol)
   Genes: CVAR_RS16375

5. geranylgeranyltransferase, EC 2.5.1.32
   Prephytoene diphosphate <=> Phytoene + Diphosphate  (cytosol)
   Genes: CVAR_RS16375

6. geranylgeranyltransferase, EC 2.5.1.32
   Prephytoene diphosphate <=> 15-cis-Phytoene + Diphosphate  (cytosol)
   Genes: CVAR_RS16375

7. geranylgeranyltranstransferase, EC 2.5.1.81
   2-trans,6-trans,10-trans-geranylgeranyl diphosphate(3-) + Isopentenyl diphosphate => all-trans-Pentaprenyl diphosphate + Diphosphate  (cytosol)
   Genes: CVAR_RS12600

8. trans-pentaprenyltranstransferase, EC 2.5.1.90
   Isopentenyl diphosphate + all-trans-Pentaprenyl diphosphate => all-trans-Hexaprenyl diphosphate + Diphosphate  (cytosol)
   Genes: CVAR_RS12600

9. trans-hexaprenyltranstransferase, EC 2.5.1.30
   all-trans-Hexaprenyl diphosphate + Isopentenyl diphosphate => all-trans-Heptaprenyl diphosphate + Diphosphate  (cytosol)
   Genes: CVAR_RS12600

10. all-trans-Heptaprenyltransferase, EC 2.5.1.90
   all-trans-Heptaprenyl diphosphate + Isopentenyl diphosphate => all-trans-Octaprenyl diphosphate + Diphosphate  (cytosol)
   Genes: CVAR_RS12600

11. All-trans-Octaprenyltransferase
   Isopentenyl diphosphate + all-trans-Octaprenyl diphosphate => all-trans-Nonaprenyl diphosphate; solanesyl diphosphate + Diphosphate  (cytosol)
   Genes: CVAR_RS12600